MapMan bin: Lipid metabolism > galactolipid and sulfolipid biosynthesis > phosphatidate phosphatase
Species: Spirodela polyrhiza
Database: MapMan bin assignment (MapMan store resource 545)
Identifier: 5.3.1
Parent bin: Lipid metabolism > galactolipid and sulfolipid biosynthesis

Genes assigned to this bin (1):
- spipo6g0068900
